Glycolysis in Heliomicrobium modesticaldum Ice1 ATCC 51547

Genome GCF_000019165.1 (Clostridia); 12 of 18 orthologous groups present.

- Hxk, Hexokinase (COG5026; EC 2.7.1.1): HM1_RS05480 (WP_012282313.1, 442 aa)
  a D-hexose + ATP = a D-hexose 6-phosphate + ADP + H(+)
- Pgi, Glucose-6-phosphate isomerase (COG0166; EC 5.3.1.9): HM1_RS03060 (WP_012281811.1, 447 aa)
  alpha-D-glucose 6-phosphate = beta-D-fructose 6-phosphate
- PfkA, 6-phosphofructokinase, ATP- or PPi-dependent (COG0205; EC 2.7.1.11;EC 2.7.1.90): HM1_RS00345 (WP_012281252.1, 320 aa), HM1_RS00450 (WP_148207036.1, 364 aa)
  beta-D-fructose 6-phosphate + ATP = beta-D-fructose 1,6-bisphosphate + ADP + H(+); beta-D-fructose 6-phosphate + diphosphate = beta-D-fructose 1,6-bisphosphate + phosphate + H(+)
- RbsK, 6-phosphofructokinase, ribokinase family (COG0524; EC 2.7.1.11): HM1_RS11065 (WP_012283463.1, 307 aa)
  beta-D-fructose 6-phosphate + ATP = beta-D-fructose 1,6-bisphosphate + ADP + H(+)
- Fba, Fructose bisphosphate aldolase, class II (COG0191; EC 4.1.2.13): HM1_RS04085 (WP_012282027.1, 284 aa)
  beta-D-fructose 1,6-bisphosphate = D-glyceraldehyde 3-phosphate + dihydroxyacetone phosphate
- FbaB, Fructose bisphosphate aldolase, class IA (COG1830; EC 4.1.2.13): HM1_RS08040 (WP_012282856.1, 267 aa)
  beta-D-fructose 1,6-bisphosphate = D-glyceraldehyde 3-phosphate + dihydroxyacetone phosphate
- TpiA, Triosephosphate isomerase (COG0149; EC 5.3.1.1): HM1_RS03000 (WP_012281798.1, 251 aa), HM1_RS07270 (WP_012282686.1, 250 aa)
  D-glyceraldehyde 3-phosphate = dihydroxyacetone phosphate
- GapA, Glyceraldehyde-3-phosphate dehydrogenase (COG0057; EC 1.2.1.12): HM1_RS03010 (WP_012281800.1, 335 aa), HM1_RS07260 (WP_012282684.1, 341 aa), HM1_RS11865 (WP_041315542.1, 334 aa)
  D-glyceraldehyde 3-phosphate + phosphate + NAD(+) = (2R)-3-phospho-glyceroyl phosphate + NADH + H(+)
- Pgk, 3-phosphoglycerate kinase (COG0126; EC 2.7.2.3): HM1_RS03005 (WP_012281799.1, 395 aa), HM1_RS07265 (WP_012282685.1, 394 aa)
  (2R)-3-phosphoglycerate + ATP = (2R)-3-phospho-glyceroyl phosphate + ADP
- GpmI, Phosphoglycerate mutase, BPG-independent (COG0696; EC 5.4.2.12): HM1_RS02990 (WP_041314453.1, 507 aa)
  (2R)-2-phosphoglycerate = (2R)-3-phosphoglycerate
- Eno, Enolase (COG0148; EC 4.2.1.11): HM1_RS02985 (WP_012281796.1, 429 aa), HM1_RS07275 (WP_012282687.1, 438 aa)
  (2R)-2-phosphoglycerate = phosphoenolpyruvate + H2O
- PykF, Pyruvate kinase (COG0469; EC 2.7.1.40): HM1_RS00340 (WP_012281250.1, 596 aa), HM1_RS07255 (WP_012282682.1, 578 aa)
  pyruvate + ATP = phosphoenolpyruvate + ADP + H(+)
Not found in this genome: Glk (COG0837), OxdD (COG2140), Pfk2 (COG4809), Fba1 (COG3588), GpmA (COG0588), ApgM (COG3635)
